One subsystem of EMBL GEMs Leptospira alexanderi serovar Manhao 3 str L 60, a genome-scale metabolic model of Leptospira alexanderi serovar Manhao 3 str L 60: 8 reactions and 7 genes.
The model file names no subsystems; reactions are grouped by the subsystem or pathway that their identifiers have in BiGG, VMH, KEGG or MetaCyc, so a group may be only a fragment of its pathway.

- Glycolaldehyde + H2O + Nicotinamide adenine dinucleotide => Glycolate + 2 H+ + Nicotinamide adenine dinucleotide - reduced in the cytosol. Glycolaldehyde dehydrogenase (EC 1.2.1.21), encoded by WP_020983378.1.
- ATP + 2 Amino 4 hydroxy 6 hydroxymethyl 7 8 dihydropteridine => AMP + H+ + 2 Amino 4 hydroxy 6 hydroxymethyl 7 8 dihydropteridine diphosphate in the cytosol. 2-amino-4-hydroxy-6-hydroxymethyldihydropteridine diphosphokinase, encoded by WP_010577093.1.
- 4-Aminobenzoate + 2 Amino 4 hydroxy 6 hydroxymethyl 7 8 dihydropteridine diphosphate => Dihydropteroate + Diphosphate in the cytosol. Dihydropteroate synthase (EC 2.5.1.15), encoded by WP_020983013.1.
- 5,10-Methylenetetrahydrofolate + Nicotinamide adenine dinucleotide phosphate <=> 5,10-Methenyltetrahydrofolate + Nicotinamide adenine dinucleotide phosphate - reduced in the cytosol. Methylenetetrahydrofolate dehydrogenase (NADP) (EC 1.5.1.5), encoded by WP_010578882.1.
- H2O + 5,10-Methenyltetrahydrofolate <=> 10-Formyltetrahydrofolate + H+ in the cytosol. Methenyltetrahydrofolate cyclohydrolase (EC 3.5.4.9), encoded by WP_010578882.1.
- H2O + 5,10-Methenyltetrahydrofolate => 5-Formyltetrahydrofolate + H+ in the cytosol. Tetrahydrofolate aminomethyltransferase (EC 2.1.2.10), encoded by WP_010578519.1.
- 5-Formyltetrahydrofolate + ATP => ADP + 5,10-Methenyltetrahydrofolate + Phosphate in the cytosol. 5 formethyltetrahydrofolate cyclo ligase (EC 6.3.3.2), encoded by WP_020983560.1.
- 2 H+ + 5,10-Methylenetetrahydrofolate + Nicotinamide adenine dinucleotide phosphate - reduced => 5-Methyltetrahydrofolate + Nicotinamide adenine dinucleotide phosphate in the cytosol. 5 10 methylenetetrahydrofolatereductase  NADPH (EC 1.5.1.20), encoded by WP_020983411.1.

Subsystem: Folate Metabolism